ADP-L-glycero-beta-D-manno-heptose biosynthesis in Fusobacterium animalis 11_3_2

Class: Nucleotide-sugar biosynthesis. Proteins placed by automatic annotation (unreviewed entries).

Sub-pathway: ADP-L-glycero-beta-D-manno-heptose from D-glycero-beta-D-manno-heptose 7-phosphate
Step 4 of 4: ADP-glyceromanno-heptose 6-epimerase (EC 5.1.3.20). Genes: hldD (HMPREF0401_02247, F7L324)
  ADP-D-glycero-beta-D-manno-heptose = ADP-L-glycero-beta-D-manno-heptose [RHEA:17577]
